Glycerophospholipid metabolism in Sphingomonas lacunae

Class: Membrane lipid metabolism. Proteins placed by automatic annotation (unreviewed entries).

Member: glycerol-3-phosphate dehydrogenase [NAD(P)(+)] (EC 1.1.1.94); glycerol-3-phosphate dehydrogenase (NAD(+)) (EC 1.1.1.8). Genes: gpsA (GV829_04005, A0A6M4ARP1)
  sn-glycerol 3-phosphate + NAD(+) = dihydroxyacetone phosphate + NADH + H(+) [RHEA:11092]
  sn-glycerol 3-phosphate + NADP(+) = dihydroxyacetone phosphate + NADPH + H(+) [RHEA:11096]
